# Arginine and proline metabolism - Opitutus terrae
KEGG pathway ote00330
Organism: Opitutus terrae (Prokaryotes > Bacteria > Verrucomicrobiota > Opitutus)
Derived from the reference map by orthology, which does not show that the pathway is active here.
Class: Metabolism > Amino acid metabolism

## Proline biosynthesis, glutamate => proline (module M00015, complete in this genome)
1. L-Glutamate => L-Glutamyl 5-phosphate. ATP + L-Glutamate <=> ADP + L-Glutamyl 5-phosphate (R00239, EC 2.7.2.11). Catalysed by glutamate 5-kinase: Oter_4153.
2. L-Glutamyl 5-phosphate => L-Glutamate 5-semialdehyde. L-Glutamate 5-semialdehyde + Orthophosphate + NADP+ <=> L-Glutamyl 5-phosphate + NADPH + H+ (R03313, EC 1.2.1.41). Catalysed by glutamate-5-semialdehyde dehydrogenase: Oter_0083.
3. L-Glutamate 5-semialdehyde <=> (S)-1-Pyrroline-5-carboxylate. L-Glutamate 5-semialdehyde <=> (S)-1-Pyrroline-5-carboxylate + H2O (R03314). Non-enzymatic.
4. (S)-1-Pyrroline-5-carboxylate <=> L-Proline. L-Proline + NADP+ <=> (S)-1-Pyrroline-5-carboxylate + NADPH + H+ (R01251, EC 1.5.1.2). Catalysed by pyrroline-5-carboxylate reductase: Oter_3795, Oter_4060.

## Proline degradation, proline => glutamate (module M00970, complete in this genome)
1. L-Proline => (S)-1-Pyrroline-5-carboxylate. L-Proline + Quinone <=> (S)-1-Pyrroline-5-carboxylate + Hydroquinone (R01253, EC 1.5.5.2). Catalysed by RHH-type transcriptional regulator, proline utilization regulon repressor / proline dehydrogenase / delta 1-pyrroline-5-carboxylate dehydrogenase: Oter_0715.
2. (S)-1-Pyrroline-5-carboxylate <=> L-Glutamate 5-semialdehyde. L-Glutamate 5-semialdehyde <=> (S)-1-Pyrroline-5-carboxylate + H2O (R03314). Non-enzymatic.
3. L-Glutamate 5-semialdehyde => L-Glutamate. L-Glutamate 5-semialdehyde + NADP+ + H2O <=> L-Glutamate + NADPH + H+ (R13148, EC 1.2.1.88). Catalysed by RHH-type transcriptional regulator, proline utilization regulon repressor / proline dehydrogenase / delta 1-pyrroline-5-carboxylate dehydrogenase: Oter_0715.

## Polyamine biosynthesis, arginine => agmatine => putrescine => spermidine (module M00133, partly present)
1. L-Arginine => Agmatine. L-Arginine <=> Agmatine + CO2 (R00566, EC 4.1.1.19). Catalysed by arginine decarboxylase: Oter_3466.
2. Agmatine => Putrescine. Reaction R01157. No gene is listed for this step.
3. New starting compound: S-Adenosyl-L-methionine => S-Adenosylmethioninamine. Reaction R00178. No gene is listed for this step.
4. S-Adenosylmethioninamine + Putrescine => Spermidine. S-Adenosylmethioninamine + Putrescine <=> 5'-Methylthioadenosine + Spermidine (R01920, EC 2.5.1.16). Catalysed by spermidine synthase: Oter_3030.

## GABA biosynthesis, eukaryotes, putrescine => GABA (module M00135, partly present)
1. Putrescine => N-Acetylputrescine. Reaction R01156. No gene is listed for this step.
2. N-Acetylputrescine => N4-Acetylaminobutanal. N-Acetylputrescine + H2O + Oxygen <=> N4-Acetylaminobutanal + Ammonia + Hydrogen peroxide (R04025, EC 1.4.3.4). Catalysed by monoamine oxidase: Oter_1328.
3. N4-Acetylaminobutanal => 4-Acetamidobutanoate. N4-Acetylaminobutanal + NAD+ + H2O <=> 4-Acetamidobutanoate + NADH + H+ (R05050, EC 1.2.1.3). Catalysed by aldehyde dehydrogenase (NAD+): Oter_1695.
4. 4-Acetamidobutanoate => 4-Aminobutanoate. Reaction R01987. No gene is listed for this step.

## Further reactions
- gamma-L-Glutamylputrescine => gamma-Glutamyl-gamma-aminobutyraldehyde. gamma-L-Glutamylputrescine + H2O + Oxygen <=> gamma-Glutamyl-gamma-aminobutyraldehyde + Ammonia + Hydrogen peroxide (R07415, EC 1.4.3.-). Catalysed by gamma-glutamylputrescine oxidase: Oter_1063.
- (S)-1-Pyrroline-5-carboxylate <=> L-Proline. L-Proline + NAD+ <=> (S)-1-Pyrroline-5-carboxylate + NADH + H+ (R01248, EC 1.5.1.2). Catalysed by pyrroline-5-carboxylate reductase: Oter_3795, Oter_4060.
- L-Ornithine => Putrescine. L-Ornithine <=> Putrescine + CO2 (R00670, EC 4.1.1.17). Catalysed by ornithine decarboxylase: Oter_0693.
- Agmatine => N-Carbamoylputrescine. Agmatine + H2O <=> N-Carbamoylputrescine + Ammonia (R01416, EC 3.5.3.12). Catalysed by agmatine deiminase: Oter_2858.
- N-Carbamoylputrescine => Putrescine. N-Carbamoylputrescine + H2O <=> Putrescine + CO2 + Ammonia (R01152, EC 3.5.1.53). Catalysed by N-carbamoylputrescine amidase: Oter_2857.
- 4-Aminobutyraldehyde => 4-Aminobutanoate. 4-Aminobutyraldehyde + NADP+ + H2O <=> 4-Aminobutanoate + NADPH + H+ (R01986, EC 1.2.1.3). Catalysed by aldehyde dehydrogenase (NAD+): Oter_1695.
- 4-Aminobutyraldehyde => 4-Aminobutanoate. 4-Aminobutyraldehyde + NAD+ + H2O <=> 4-Aminobutanoate + NADH + H+ (R02549, EC 1.2.1.3). Catalysed by aldehyde dehydrogenase (NAD+): Oter_1695.
- L-Glutamate 5-semialdehyde => L-Glutamate. L-Glutamate 5-semialdehyde + NAD+ + H2O <=> L-Glutamate + NADH + H+ (R00245, EC 1.2.1.88). Catalysed by RHH-type transcriptional regulator, proline utilization regulon repressor / proline dehydrogenase / delta 1-pyrroline-5-carboxylate dehydrogenase: Oter_0715.
- (S)-1-Pyrroline-5-carboxylate => L-Glutamate. (S)-1-Pyrroline-5-carboxylate + NAD+ + 2 H2O <=> L-Glutamate + NADH + H+ (R00707, EC 1.2.1.88). Catalysed by RHH-type transcriptional regulator, proline utilization regulon repressor / proline dehydrogenase / delta 1-pyrroline-5-carboxylate dehydrogenase: Oter_0715.
- L-1-Pyrroline-3-hydroxy-5-carboxylate => Hydroxyproline. Hydroxyproline + NAD+ <=> L-1-Pyrroline-3-hydroxy-5-carboxylate + NADH + H+ (R03291, EC 1.5.1.2). Catalysed by pyrroline-5-carboxylate reductase: Oter_3795, Oter_4060.
- L-1-Pyrroline-3-hydroxy-5-carboxylate => Hydroxyproline. Hydroxyproline + NADP+ <=> L-1-Pyrroline-3-hydroxy-5-carboxylate + NADPH + H+ (R03293, EC 1.5.1.2). Catalysed by pyrroline-5-carboxylate reductase: Oter_3795, Oter_4060.
- L-4-Hydroxyglutamate semialdehyde => L-erythro-4-Hydroxyglutamate. L-erythro-4-Hydroxyglutamate + NADH + H+ <=> L-4-Hydroxyglutamate semialdehyde + NAD+ + H2O (R05051, EC 1.2.1.88). Catalysed by RHH-type transcriptional regulator, proline utilization regulon repressor / proline dehydrogenase / delta 1-pyrroline-5-carboxylate dehydrogenase: Oter_0715.
- L-erythro-4-Hydroxyglutamate => (4R)-4-Hydroxy-2-oxoglutarate. L-erythro-4-Hydroxyglutamate + 2-Oxoglutarate <=> (4R)-4-Hydroxy-2-oxoglutarate + L-Glutamate (R05052, EC 2.6.1.1). Catalysed by aspartate aminotransferase: Oter_3740.
- L-1-Pyrroline-3-hydroxy-5-carboxylate => L-erythro-4-Hydroxyglutamate. L-1-Pyrroline-3-hydroxy-5-carboxylate + NAD+ + 2 H2O <=> L-erythro-4-Hydroxyglutamate + NADH + H+ (R04444, EC 1.2.1.88). Catalysed by RHH-type transcriptional regulator, proline utilization regulon repressor / proline dehydrogenase / delta 1-pyrroline-5-carboxylate dehydrogenase: Oter_0715.
- L-1-Pyrroline-3-hydroxy-5-carboxylate => L-erythro-4-Hydroxyglutamate. L-1-Pyrroline-3-hydroxy-5-carboxylate + NADP+ + 2 H2O <=> L-erythro-4-Hydroxyglutamate + NADPH + H+ (R04445, EC 1.2.1.88). Catalysed by RHH-type transcriptional regulator, proline utilization regulon repressor / proline dehydrogenase / delta 1-pyrroline-5-carboxylate dehydrogenase: Oter_0715.

## Modules complete in this genome
- Proline biosynthesis, glutamate => proline (M00015)
- Proline degradation, proline => glutamate (M00970)
